Retinol metabolism in Columbina picui

Class: Cofactor metabolism. Proteins placed by automatic annotation (unreviewed entries).

Member: NADP-retinol dehydrogenase (EC 1.1.1.300). Genes: Rdh10 (COLPIC_R01690, A0A7K4RLK6)
  all-trans-retinol + NADP(+) = all-trans-retinal + NADPH + H(+) [RHEA:25033]
